Cysteine Metabolism in Parvularcula bermudensis HTCC2503
Subsystem of EMBL GEMs Parvularcula bermudensis HTCC2503, a genome-scale metabolic model of Parvularcula bermudensis HTCC2503. It holds 12 reactions and 16 genes.
The model file names no subsystems; reactions are grouped by the subsystem or pathway that their identifiers have in BiGG, VMH, KEGG or MetaCyc, so a group may be only a fragment of its pathway.

1. Alanyl aminopeptidase (cys-gly), EC 3.4.13.18
   Cys-Gly + H2O => L-Cysteine + Glycine  (cytosol)
   Genes: WP_013300129.1 or WP_013300824.1

2. Cysteine synthase  Thiosulfate, EC 2.5.1.47, 2.5.1.49, 4.2.99.8
   O-Acetyl-L-serine + Reduced thioredoxin + Thiosulfate <=> Acetate + L-Cysteine + H+ + Sulfite + Oxidized thioredoxin  (cytosol)
   Genes: WP_013301598.1

3. Cysteine Desulfhydrase, EC 4.4.1.8
   L-Cysteine + H2O => Hydrogen sulfide + Ammonium + Pyruvate  (cytosol)
   Genes: WP_013301390.1

4. Cysteine synthase, EC 2.5.1.65
   O-Acetyl-L-serine + Hydrogen sulfide => Acetate + L-Cysteine + H+  (cytosol)
   Genes: WP_013301388.1 or WP_013301598.1

5. Cysteine synthase, EC 2.5.1.47, 2.5.1.65
   O-Acetyl-L-serine + Hydrogen sulfide => Acetate + L-Cysteine  (cytosol)
   Genes: WP_013301598.1

6. Sulfate adenyltransferase, EC 2.7.7.4
   ATP + GTP + H2O + Sulfate => Adenosine 5'-phosphosulfate + GDP + Phosphate + Diphosphate  (cytosol)
   Genes: WP_013300913.1

7. Adenylyl-sulfate kinase, EC 2.7.1.25
   Adenosine 5'-phosphosulfate + ATP => ADP + H+ + 3'-Phosphoadenylyl sulfate  (cytosol)
   Genes: WP_013301293.1

8. Phosphoadenylyl-sulfate reductase (thioredoxin), EC 1.8.4.8
   3'-Phosphoadenylyl sulfate + Reduced thioredoxin => 2 H+ + Adenosine 3',5'-bisphosphate + Sulfite + Oxidized thioredoxin  (cytosol)
   Genes: WP_013299657.1 or WP_013299798.1 or WP_013300045.1

9. 3',5'-bisphosphate nucleotidase, EC 3.1.3.7
   H2O + Adenosine 3',5'-bisphosphate => AMP + Phosphate  (cytosol)
   Genes: WP_013299271.1 or WP_013300369.1

10. Phosphoadenylyl-sulfate reductase (glutaredoxin), EC 1.8.4.8
   Glutaredoxin (reduced) + 3'-Phosphoadenylyl sulfate => Glutaredoxin (oxidized) + 2 H+ + Adenosine 3',5'-bisphosphate + Sulfite  (cytosol)
   Genes: WP_041535692.1

11. Serine O-acetyltransferase, EC 2.3.1.30
   Acetyl-CoA + L-Serine <=> O-Acetyl-L-serine + CoA  (cytosol)
   Genes: WP_013299407.1 or WP_013301012.1

12. O-acetyl-L-serine sulfhydrylase, EC 2.5.1.47
   O-Acetyl-L-serine + Thiosulfate => Acetate + S-Sulfo-L-cysteine  (cytosol)
   Genes: WP_013299929.1 or WP_013301598.1

Genes: WP_013301293.1, WP_013301598.1, WP_013300129.1, WP_013300824.1, WP_013299271.1, WP_013300369.1, WP_013301390.1, WP_013301388.1, WP_013299657.1, WP_013299798.1, WP_013300045.1, WP_041535692.1, WP_013300913.1, WP_013299407.1, WP_013301012.1, WP_013299929.1